One subsystem of AGORA2 Ochrobactrum anthropi CTS 325, a genome-scale metabolic model of Ochrobactrum anthropi CTS 325, version 2.01: 15 reactions and 28 genes.
Reactions are grouped by the subsystem they have in other AGORA2 strains.

1. 2-Hydroxybutyrate:NAD+ Oxidoreductase, EC 1.1.1.27
   2-Hydroxybutyrate + NAD+ ⇌ 2-Oxobutanoate + H+ + NADH  (cytoplasm)
   Genes: Q7K_RS0110670

2. Acetoacetyl Coenzyme A:Acetate Coa-Transferase, EC 6.2.1.16
   Acetoacetate + ATP + CoA → Acetoacetyl-CoA + AMP + Diphosphate  (cytoplasm)
   Genes: (WP_010658196.1 or Q7K_RS0103795 or Q7K_RS0121640) and Q7K_RS0101900

3. ATP:branched-chain-fatty-acid 1-phosphotransferase
   ATP + H+ + Isobutyrate, 2-Methylpropanoate ⇌ 2-Methylpropanoyl phosphate + ADP  (cytoplasm)
   Genes: IR196_RS20915

4. Methylmalonyl-CoA mutase, EC 5.4.99.2
   Succinyl-CoA ⇌ (R)-methylmalonyl-CoA(5-)  (cytoplasm)
   Genes: Q7K_RS0113005 or scpA

5. methylmalonyl-CoA epimerase, EC 5.1.99.1
   (R)-methylmalonyl-CoA(5-) ⇌ (S)-methylmalonyl-CoA(5-)  (cytoplasm)
   Genes: Q7K_RS0119540 or mce or Q7K_RS0110465 or Q7K_RS0116305 or IR196_RS18965

6. (S)-Methylmalonyl-CoA hydrolase
   H2O + (S)-methylmalonyl-CoA(5-) ⇌ Methylmalonate + CoA + H+  (cytoplasm)
   Genes: Q7K_RS0111315

7. S 2 Methyl 3 oxopropanoyl CoA pyruvate carboxyltransferase
   (S)-methylmalonyl-CoA(5-) + Pyruvate ⇌ Oxaloacetate + Propanoyl-CoA  (cytoplasm)
   Genes: Q7K_RS0107230 or IR196_RS03515

8. Malonyl CoA pyruvate carboxytransferase
   Malonyl-CoA + Pyruvate ⇌ Acetyl-CoA + Oxaloacetate  (cytoplasm)
   Genes: Q7K_RS0107230 or IR196_RS03515

9. 2-Methylcitrate Synthase, EC 2.3.3.5
   H2O + Oxaloacetate + Propanoyl-CoA → 2-methylcitrate(3-) + CoA + H+  (cytoplasm)
   Genes: Q7K_RS0113520

10. 2-methylcitrate dehydratase, EC 4.2.1.79
   2-methylcitrate(3-) → (Z)-but-2-ene-1,2,3-tricarboxylate + H2O  (cytoplasm)
   Genes: WP_029376322.1

11. Propionyl-CoA carboxylase, EC 6.4.1.3
   ATP + Bicarbonate + Propanoyl-CoA → ADP + H+ + (S)-methylmalonyl-CoA(5-) + phosphate  (cytoplasm)
   Genes: Q7K_RS0113010 or Q7K_RS0113015

12. Phosphate acetyltransferase, EC 2.3.1.8
   phosphate + Propanoyl-CoA → CoA + Propanoyl phosphate  (cytoplasm)
   Genes: Q7K_RS0106390 or Q7K_RS0115675

13. Propionate kinase, EC 2.7.2.1
   ADP + Propanoyl phosphate ⇌ ATP + Propionate  (cytoplasm)

14. Acetate Coenzyme A Ligase (ADP-Forming), EC 6.2.1.13
   ATP + CoA + Propionate → ADP + phosphate + Propanoyl-CoA  (cytoplasm)
   Genes: unknown gene and (Q7K_RS0120760 or Q7K_RS0108900 or acs or Q7K_RS0121150)

15. 3-Oxopropanoate:NADP+ oxidoreductase (decarboxylating, CoA-acetylating)
   CoA + 3-oxopropanoate + NADP+ ⇌ H+ + Malonyl-CoA + NADPH  (cytoplasm)
   Genes: Q7K_RS0105335 or IR196_RS01635

Genes: Q7K_RS0110670, WP_010658196.1, Q7K_RS0103795, Q7K_RS0121640, Q7K_RS0101900, Q7K_RS0120760, Q7K_RS0108900, acs, Q7K_RS0121150, IR196_RS20915, Q7K_RS0107230, IR196_RS03515, WP_029376322.1, Q7K_RS0113520, Q7K_RS0111315, Q7K_RS0119540, mce, Q7K_RS0110465, Q7K_RS0116305, IR196_RS18965, Q7K_RS0113005, scpA, Q7K_RS0105335, IR196_RS01635, Q7K_RS0113010, Q7K_RS0113015, Q7K_RS0106390, Q7K_RS0115675

Subsystem: Propanoate metabolism